Chlorella Ohadii GEM (fayazsoleymani/c_ohadii_GEM): pyrimidine deoxyribonucleotides de novo biosynthesis III
Organism: Chlorella ohadii
6 reactions and 10 genes.

- dTDP + ATP -> dTTP + ADP in the cytoplasm. dTDP kinase (EC 2.7.4.6), encoded by (KAI7844367.1 and KAI7845218.1 and KAI7845554.1) or KAI7839914.1 or KAI7840054.1. KEGG R02093.
- H2O + dUTP -> H+ + diphosphate + dUMP in the mitochondrion. dUTP diphosphatase;dUTP pyrophosphohydrolase;deoxyuridine 5'-triphosphate nucleotidohydrolase (EC 3.6.1.23, 3.6.1.9), encoded by KAI7844965.1. KEGG R02100.
- Red-Thioredoxin + UDP -> dUDP + Ox-Thioredoxin + H2O in the cytoplasm. UDP reductase (EC 1.17.4.1), encoded by KAI7841796.1 or KAI7836306.1 or KAI7846232.1 or KAI7846233.1. KEGG R02018.
- dUDP + ATP -> dUTP + ADP in the cytoplasm. dUDP kinase (EC 2.7.4.6), encoded by (KAI7844367.1 and KAI7845218.1) or KAI7840054.1. KEGG R02331.
- CDP + Red-Thioredoxin -> dCDP + Ox-Thioredoxin + H2O in the cytoplasm. CDP reductase (EC 1.17.4.1), encoded by KAI7841796.1 or KAI7836306.1 or KAI7846232.1 or KAI7846233.1. KEGG R02024.
- dCDP + ATP -> ADP + dCTP in the cytoplasm. dCDP kinase (EC 2.7.4.6), encoded by (KAI7844367.1 and KAI7845218.1 and KAI7845554.1) or KAI7839914.1 or KAI7840054.1. KEGG R02326.